DNA replication in Sula dactylatra

Class: Genetic information processing. Proteins placed by automatic annotation (unreviewed entries).

Member: ribonucleoside-diphosphate reductase (EC 1.17.4.1). Genes: Rrm1 (SULDAC_R06986, A0A851A7S6)
  a 2'-deoxyribonucleoside 5'-diphosphate + [thioredoxin]-disulfide + H2O = a ribonucleoside 5'-diphosphate + [thioredoxin]-dithiol [RHEA:23252]
